External stimuli response > temperature > cold response > cold-responsive mRNA chaperone (CSD)
Allium sativum, MapMan bin assignment (PLAZA 5.0)

Identifier: 26.4.3.2
Parent bin: External stimuli response > temperature > cold response

Genes assigned to this bin (14):
- Asa4G03011
- Asa1G01836
- Asa1G01835
- Asa1G01832
- Asa8G01015
- Asa5G05426
- Asa7G07413
- Asa4G03092
- Asa6G03182
- Asa8G03722
- Asa8G06277
- Asa2G00574
- Asa2G01676
- Asa2G05513
